Isopentenyl diphosphate biosynthesis via DXP pathway in Pilimelia terevasa

Class: Isoprenoid biosynthesis. Proteins placed by automatic annotation (unreviewed entries).

Sub-pathway: isopentenyl diphosphate from 1-deoxy-D-xylulose 5-phosphate
Step 1 of 6: 1-deoxy-D-xylulose-5-phosphate reductoisomerase (EC 1.1.1.267). Genes: dxr (GCM10010124_20640, A0A8J3FKE7)
  2-C-methyl-D-erythritol 4-phosphate + NADP(+) = 1-deoxy-D-xylulose 5-phosphate + NADPH + H(+) [RHEA:13717]
Step 2 of 6: 2-C-methyl-D-erythritol 4-phosphate cytidylyltransferase (EC 2.7.7.60). Genes: ispD (GCM10010124_01280, A0A8J3FDE3)
  2-C-methyl-D-erythritol 4-phosphate + CTP + H(+) = 4-CDP-2-C-methyl-D-erythritol + diphosphate [RHEA:13429]
Step 3 of 6: 4-(cytidine 5'-diphospho)-2-C-methyl-D-erythritol kinase (EC 2.7.1.148). Genes: ispE (GCM10010124_24270, A0A8J3FIQ3)
  4-CDP-2-C-methyl-D-erythritol + ATP = 4-CDP-2-C-methyl-D-erythritol 2-phosphate + ADP + H(+) [RHEA:18437]
Step 4 of 6: 2-C-methyl-D-erythritol 2,4-cyclodiphosphate synthase (EC 4.6.1.12). Genes: ispF (GCM10010124_01290, A0A8J3FH31)
  4-CDP-2-C-methyl-D-erythritol 2-phosphate = 2-C-methyl-D-erythritol 2,4-cyclic diphosphate + CMP [RHEA:23864]
Step 5 of 6: (E)-4-hydroxy-3-methylbut-2-enyl-diphosphate synthase (flavodoxin) (EC 1.17.7.3). Genes: ispG1 (GCM10010124_20620, A0A8J3FJ63)
  (2E)-4-hydroxy-3-methylbut-2-enyl diphosphate + oxidized [flavodoxin] + H2O + 2 H(+) = 2-C-methyl-D-erythritol 2,4-cyclic diphosphate + reduced [flavodoxin] [RHEA:43604]
Step 6 of 6: 4-hydroxy-3-methylbut-2-enyl diphosphate reductase (EC 1.17.7.4). Genes: ispH (GCM10010124_06480, A0A8J3BF10)
  isopentenyl diphosphate + 2 oxidized [2Fe-2S]-[ferredoxin] + H2O = (2E)-4-hydroxy-3-methylbut-2-enyl diphosphate + 2 reduced [2Fe-2S]-[ferredoxin] + 2 H(+) [RHEA:24488]
  dimethylallyl diphosphate + 2 oxidized [2Fe-2S]-[ferredoxin] + H2O = (2E)-4-hydroxy-3-methylbut-2-enyl diphosphate + 2 reduced [2Fe-2S]-[ferredoxin] + 2 H(+) [RHEA:24825]
